Organism: Cryptosporangium arvum DSM 44712. Proteins placed by automatic annotation (unreviewed entries).

Member: glutamate racemase (EC 5.1.1.3). Genes: murI (CryarDRAFT_1192, A0A010ZSD0)
  L-glutamate = D-glutamate [RHEA:12813]
Member: phospho-N-acetylmuramoyl-pentapeptide-transferase (EC 2.7.8.13). Genes: mraY (CryarDRAFT_4063, A0A011ALQ1)
  UDP-N-acetyl-alpha-D-muramoyl-L-alanyl-gamma-D-glutamyl-meso-2,6-diaminopimeloyl-D-alanyl-D-alanine + di-trans,octa-cis-undecaprenyl phosphate = di-trans,octa-cis-undecaprenyl diphospho-N-acetyl-alpha-D-muramoyl-L-alanyl-D-glutamyl-meso-2,6-diaminopimeloyl-D-alanyl-D-alanine + UMP [RHEA:28386]
Member: undecaprenyldiphospho-muramoylpentapeptide beta-N-acetylglucosaminyltransferase (EC 2.4.1.227). Genes: murG (CryarDRAFT_1636, A0A011AEU0)
  di-trans,octa-cis-undecaprenyl diphospho-N-acetyl-alpha-D-muramoyl-L-alanyl-D-glutamyl-meso-2,6-diaminopimeloyl-D-alanyl-D-alanine + UDP-N-acetyl-alpha-D-glucosamine = di-trans,octa-cis-undecaprenyl diphospho-[N-acetyl-alpha-D-glucosaminyl-(1->4)]-N-acetyl-alpha-D-muramoyl-L-alanyl-D-glutamyl-meso-2,6-diaminopimeloyl-D-alanyl-D-alanine + UDP + H(+) [RHEA:31227]
Other members. Genes: CryarDRAFT_1347 (A0A010YJA0), CryarDRAFT_0039 (A0A010ZK30)

Pathway: peptidoglycan biosynthesis (cell wall biogenesis) in Cryptosporangium arvum DSM 44712.
